SEMA3A
Organism: Callithrix jacchus

Receptors in cell-cell communication lists:
- CNTN2: listed by ConnectomeDB2025; inferred from the human pair; PMID 26633812
- L1CAM: listed by ConnectomeDB2025; inferred from the human pair; PMID 15121181
- NRP1: listed by ConnectomeDB2025; inferred from the human pair; PMID 10520994, 15721238, 9331348
- NRP2: listed by ConnectomeDB2025; inferred from the human pair; PMID 21059704
- PLXNA1: listed by ConnectomeDB2025; inferred from the human pair; PMID 10520994, 11239433
- PLXNA2: listed by ConnectomeDB2025; inferred from the human pair; PMID 11239433, 23104057
- PLXNA3: listed by ConnectomeDB2025; inferred from the human pair; PMID 19020035
- PLXNA4: listed by ConnectomeDB2025; inferred from the human pair; PMID 15721238, 19020035, 25335892, 26633812, 33503438